LPS lipid A biosynthesis in Streptomyces scabiei 87.22

Class: Bacterial outer membrane biogenesis. Proteins placed by automatic annotation (unreviewed entries).

Member: glucosamine-1-phosphate N-acetyltransferase (EC 2.3.1.157); UDP-N-acetylglucosamine diphosphorylase (EC 2.7.7.23). Genes: glmU (SCAB_54171, C9YY13)
  alpha-D-glucosamine 1-phosphate + acetyl-CoA = N-acetyl-alpha-D-glucosamine 1-phosphate + CoA + H(+) [RHEA:13725]
  N-acetyl-alpha-D-glucosamine 1-phosphate + UTP + H(+) = UDP-N-acetyl-alpha-D-glucosamine + diphosphate [RHEA:13509]
